Acarbose and validamycin biosynthesis - Desulfovibrio falkowii
KEGG pathway dfk00525
Organism: Desulfovibrio falkowii (Prokaryotes > Bacteria > Thermodesulfobacteriota > Desulfovibrio)
The steps and any description are KEGG's general ones. This genome's genes are matched to them by orthology.
Only part of this genome's gene assignments is listed here.
Class: Metabolism > Biosynthesis of other secondary metabolites

Reactions
dTDP-glucose => dTDP-4-oxo-6-deoxy-D-glucose. dTDP-glucose <=> dTDP-4-oxo-6-deoxy-D-glucose + H2O (R06513, EC 4.2.1.46). Catalysed by dTDP-glucose 4,6-dehydratase: rfbB (ACF3NB_08380).
